Hyaluronan biosynthesis in Edolisoma coerulescens

Class: Glycan biosynthesis. Proteins placed by automatic annotation (unreviewed entries).

Member: hyaluronan synthase (EC 2.4.1.212). Genes: Has2 (EDOCOE_R13581, A0A7K9NG77)
  N-acetyl-beta-D-glucosaminyl-(1->4)-[hyaluronan](n) + UDP-alpha-D-glucuronate = [hyaluronan](n+1) + UDP + H(+) [RHEA:12528]
  [hyaluronan](n) + UDP-N-acetyl-alpha-D-glucosamine = N-acetyl-beta-D-glucosaminyl-(1->4)-[hyaluronan](n) + UDP + H(+) [RHEA:20465]
